# Protein translocation > endoplasmic reticulum > co-translational insertion system > Sec61 subcomplex > subunit gamma

Organism: Panicum hallii
Source: MapMan bin assignment (PLAZA 5.0)

Genes assigned to this bin (2):
- Pahal.1G058800
- Pahal.4G060900

Identifier: 23.3.1.3.3
Parent bin: Protein translocation > endoplasmic reticulum > co-translational insertion system > Sec61 subcomplex
